Organism: Cognatishimia activa. Proteins placed by automatic annotation (unreviewed entries).

Sub-pathway: succinyl-CoA from propanoyl-CoA
Step 1 of 3: propionyl-CoA carboxylase (EC 6.4.1.3). Genes: cfiB_2 (TA5114_02632, A0A0P1IYC0)
  propanoyl-CoA + hydrogencarbonate + ATP = (S)-methylmalonyl-CoA + ADP + phosphate + H(+) [RHEA:23720]

Pathway: propanoyl-CoA degradation (metabolic intermediate metabolism) in Cognatishimia activa.
